# DPM2
Organism: Homo sapiens
Evidence: text mining, prediction, high-throughput screens or automatic expansion of pathway diagrams; not curated as such by hand
Identifier: O94777
Protein name: Dolichol phosphate-mannose biosynthesis regulatory protein

Text-mined or predicted regulation:
1. Transcription factors without a cited paper, each regulates transcription of DPM2: CEBPA, CTCF, EGR1, ETS1, FOS, FOXA1 [PAZAR, DoRothEA confidence D]; E2F4 [ARACNe-GTEx, PAZAR, DoRothEA confidence D]; MYC [RegNetwork, TRED, DoRothEA confidence D]